Regulon: 676739168 targets
Species: Sisymbrium irio
Database: PlantRegMap
Method: promoter motif matches that lie in conserved elements or pass the FunTFBS conservation filter

Targets with a functional binding site (FunTFBS) (40):
676708016, 676708772, 676708976, 676709526, 676712630, 676713210, 676719260, 676719262, 676721704, 676723776, 676725896, 676725910, 676728126, 676731396, 676734588, 676738172, 676747066, 676747472, 676747532, 676749310, 676751380, 676751666, 676753998, 676755244, 676755450,
676756234, 676757664, 676759516, 676764932, 676766950, 676776016, 676777698, 676781772, 676782206, 676785216, 676786318, 676786580, 676789022, 676789722, 676789970

Targets with a motif in a conserved element (188):
676759826, 676757140, 676782158, 676789276, 676743084, 676746538, 676731134, 676784110, 676776264, 676735574, 676741438, 676730976, 676742258, 676734718, 676756076, 676710734, 676787106, 676744144, 676722230, 676788904, 676788574, 676744138, 676723310, 676790832, 676729102,
676714822, 676750710, 676750588, 676744142, 676751562, 676714378, 676729348, 676714376, 676730188, 676738000, 676716832, 676717776, 676777756, 676755302, 676788578, 676761910, 676748388, 676734680, 676780072, 676763378, 676709604, 676737376, 676749824, 676760828, 676747442,
676751072, 676709888, 676730814, 676726112, 676734874, 676734554, 676726036, 676770440, 676731132, 676771436, 676735930, 676749338, 676743462, 676722140, 676737144, 676733950, 676786316, 676751536, 676744240, 676744204, 676779848, 676738286, 676724172, 676762318, 676738170,
676790022, 676716238, 676741140, 676730620, 676785970, 676748482, 676730482, 676777122, 676720494, 676721020, 676712084, 676775832, 676775988, 676725950, 676759794, 676780996, 676717784, 676757416, 676728434, 676770584, 676716580, 676723118, 676755290, 676785414, 676792222,
676718958, 676717114, 676782484, 676757424, 676737600, 676746256, 676752384, 676794850, 676755686, 676789860, 676731034, 676761174, 676726966, 676730738, 676748890, 676746050, 676737104, 676756870, 676721130, 676710108, 676794614, 676737956, 676744296, 676779400, 676730812,
676751888, 676755358, 676790194, 676721676, 676767216, 676749154, 676739618, 676773258, 676788096, 676784446, 676727162, 676780810, 676781768, 676730174, 676739218, 676715912, 676710110, 676749096, 676738020, 676730680, 676717786, 676760272, 676756788, 676722002, 676733346,
676712592, 676727096, 676728538, 676749404, 676751766, 676752246, 676745254, 676782212, 676787526, 676728586, 676751964, 676779398, 676727916, 676726114, 676718262, 676776674, 676785272, 676794564, 676726488, 676735838, 676756738, 676721342, 676721022, 676721014, 676746258,
676716828, 676737786, 676730974, 676728624, 676776970, 676737284, 676784438, 676755452, 676735910, 676713732, 676714824, 676764314, 676746530
